Clusters of the STRING functional association network
Organism: Neobacillus drentensis
Each line gives the genes, then the name.

GCA_001636415_01448, GCA_001636415_01449, GCA_001636415_01451, GCA_001636415_01452, GCA_001636415_01453, GCA_001636415_01730, GCA_001636415_01731, GCA_001636415_01732, GCA_001636415_01733, GCA_001636415_01734, GCA_001636415_01739, GCA_001636415_01740, GCA_001636415_01741, GCA_001636415_01742, GCA_001636415_02157, GCA_001636415_02158, GCA_001636415_02159, GCA_001636415_02160, GCA_001636415_02161, GCA_001636415_02220, GCA_001636415_02221, GCA_001636415_02222, GCA_001636415_02223, GCA_001636415_02224, GCA_001636415_04709, GCA_001636415_04710, GCA_001636415_04711, GCA_001636415_04712, GCA_001636415_04713 -> Peptide transport, and Nickel cation transmembrane transporter activity
GCA_001636415_01448, GCA_001636415_01449, GCA_001636415_01451, GCA_001636415_01452, GCA_001636415_01453, GCA_001636415_01739, GCA_001636415_01740, GCA_001636415_01741, GCA_001636415_01742, GCA_001636415_02157, GCA_001636415_02158, GCA_001636415_02159, GCA_001636415_02160, GCA_001636415_02161, GCA_001636415_02220, GCA_001636415_02221, GCA_001636415_02222, GCA_001636415_02223, GCA_001636415_02224, GCA_001636415_04709, GCA_001636415_04710, GCA_001636415_04711, GCA_001636415_04712, GCA_001636415_04713 -> Peptide transport, and Nickel cation transmembrane transporter activity
GCA_001636415_01448, GCA_001636415_01449, GCA_001636415_01451, GCA_001636415_01452, GCA_001636415_01453, GCA_001636415_04709, GCA_001636415_04710, GCA_001636415_04711, GCA_001636415_04712, GCA_001636415_04713 -> Nickel cation transmembrane transporter activity, and Peptide transport
GCA_001636415_04709, GCA_001636415_04710, GCA_001636415_04711, GCA_001636415_04712, GCA_001636415_04713 -> Nickel cation transmembrane transporter activity, and Bacterial extracellular solute-binding proteins, family 5 Middle
GCA_001636415_01448, GCA_001636415_01449, GCA_001636415_01451, GCA_001636415_01452, GCA_001636415_01453 -> Nickel cation transmembrane transporter activity, and Bacterial extracellular solute-binding proteins, family 5 Middle
GCA_001636415_02157, GCA_001636415_02158, GCA_001636415_02159, GCA_001636415_02160, GCA_001636415_02161, GCA_001636415_02220, GCA_001636415_02221, GCA_001636415_02222, GCA_001636415_02223, GCA_001636415_02224 -> Nickel cation transmembrane transporter activity, and Peptide transport
GCA_001636415_02157, GCA_001636415_02158, GCA_001636415_02159, GCA_001636415_02160, GCA_001636415_02161 -> Nickel cation transmembrane transporter activity, and Bacterial extracellular solute-binding proteins, family 5 Middle
GCA_001636415_02220, GCA_001636415_02221, GCA_001636415_02222, GCA_001636415_02223, GCA_001636415_02224 -> Nickel cation transmembrane transporter activity, and Bacterial extracellular solute-binding proteins, family 5 Middle
GCA_001636415_01730, GCA_001636415_01731, GCA_001636415_01732, GCA_001636415_01733, GCA_001636415_01734 -> Oligopeptide/dipeptide transporter, C-terminal region, and Nickel cation transmembrane transporter activity
GCA_001636415_02302, GCA_001636415_02303, GCA_001636415_02304, GCA_001636415_02305, GCA_001636415_02306 -> Leucine catabolic process, and Biotin carboxylase activity
GCA_001636415_00073, GCA_001636415_00074, GCA_001636415_00075, GCA_001636415_00076, GCA_001636415_00077 -> Oligopeptide/dipeptide transporter, C-terminal region, and Nickel cation transmembrane transporter activity
GCA_001636415_01809, GCA_001636415_01810, GCA_001636415_01811, GCA_001636415_01812, GCA_001636415_01813 -> ABC-type polyamine transporter activity, and ATP-binding cassette (ABC) transporter complex, substrate-binding subunit-containing
GCA_001636415_00287, GCA_001636415_00288, GCA_001636415_00289, GCA_001636415_00290, GCA_001636415_00291, GCA_001636415_00719, GCA_001636415_00723, GCA_001636415_00724, GCA_001636415_00725, GCA_001636415_00726, GCA_001636415_00796, GCA_001636415_00801, GCA_001636415_00802, GCA_001636415_00803, GCA_001636415_00837, GCA_001636415_00914, GCA_001636415_00999, GCA_001636415_01016, GCA_001636415_01017, GCA_001636415_01018, GCA_001636415_01019, GCA_001636415_02755, GCA_001636415_03111, GCA_001636415_03112, GCA_001636415_03113, GCA_001636415_03114, GCA_001636415_03115, GCA_001636415_03521, GCA_001636415_03526, GCA_001636415_03527, GCA_001636415_03528, GCA_001636415_03529, GCA_001636415_03530 -> Mixed, incl. Branched-chain amino acid transport system / permease component, and Periplasmic binding protein domain
GCA_001636415_00287, GCA_001636415_00288, GCA_001636415_00289, GCA_001636415_00290, GCA_001636415_00291, GCA_001636415_00837, GCA_001636415_03111, GCA_001636415_03112, GCA_001636415_03113, GCA_001636415_03114, GCA_001636415_03115, GCA_001636415_03521, GCA_001636415_03526, GCA_001636415_03527, GCA_001636415_03528, GCA_001636415_03529, GCA_001636415_03530 -> Mixed, incl. Branched-chain amino acid transport, and Periplasmic binding protein domain
GCA_001636415_00287, GCA_001636415_00288, GCA_001636415_00289, GCA_001636415_00290, GCA_001636415_00291, GCA_001636415_03521, GCA_001636415_03526, GCA_001636415_03527, GCA_001636415_03528, GCA_001636415_03529, GCA_001636415_03530 -> Mixed, incl. Branched-chain amino acid transport, and Branched-chain amino acid ATP-binding cassette transporter
GCA_001636415_03526, GCA_001636415_03527, GCA_001636415_03528, GCA_001636415_03529, GCA_001636415_03530 -> Branched-chain amino acid transport, and Branched-chain amino acid ATP-binding cassette transporter
GCA_001636415_00287, GCA_001636415_00288, GCA_001636415_00289, GCA_001636415_00290, GCA_001636415_00291 -> Branched-chain amino acid transport, and Branched-chain amino acid ATP-binding cassette transporter
GCA_001636415_03111, GCA_001636415_03112, GCA_001636415_03113, GCA_001636415_03114, GCA_001636415_03115 -> Branched-chain amino acid transport, and Branched-chain amino acid ATP-binding cassette transporter
GCA_001636415_00723, GCA_001636415_00724, GCA_001636415_00725, GCA_001636415_00726, GCA_001636415_00796, GCA_001636415_00801, GCA_001636415_00802, GCA_001636415_00803, GCA_001636415_01016, GCA_001636415_01017, GCA_001636415_01018, GCA_001636415_01019, GCA_001636415_02755 -> Periplasmic binding protein domain, and Pentose transmembrane transport
GCA_001636415_00802, GCA_001636415_00803, GCA_001636415_01016, GCA_001636415_01017, GCA_001636415_01018, GCA_001636415_01019, GCA_001636415_02755 -> Mixed, incl. Pentose transmembrane transport, and Periplasmic binding protein domain
GCA_001636415_00723, GCA_001636415_00724, GCA_001636415_00725, GCA_001636415_00726, GCA_001636415_00796, GCA_001636415_00801 -> Periplasmic binding protein domain, and Pentose transmembrane transport
GCA_001636415_00020, GCA_001636415_00021, GCA_001636415_00022, GCA_001636415_00787, GCA_001636415_00788, GCA_001636415_00789, GCA_001636415_00805, GCA_001636415_00822, GCA_001636415_00823, GCA_001636415_00824, GCA_001636415_00834, GCA_001636415_00835, GCA_001636415_00836, GCA_001636415_00897, GCA_001636415_00898, GCA_001636415_00899, GCA_001636415_01201, GCA_001636415_01202, GCA_001636415_01203, GCA_001636415_01209, GCA_001636415_01210, GCA_001636415_01211, GCA_001636415_01212, GCA_001636415_01638, GCA_001636415_02323, GCA_001636415_02324, GCA_001636415_02327, GCA_001636415_04226, GCA_001636415_04227, GCA_001636415_04228, GCA_001636415_04229, GCA_001636415_04230, GCA_001636415_04231, GCA_001636415_04815, GCA_001636415_05025, GCA_001636415_05044, GCA_001636415_05045, GCA_001636415_05046 -> Mixed, incl. Phosphate ion transport, and Bacterial extracellular solute-binding protein
GCA_001636415_00020, GCA_001636415_00021, GCA_001636415_00022, GCA_001636415_00787, GCA_001636415_00788, GCA_001636415_00789, GCA_001636415_00822, GCA_001636415_00823, GCA_001636415_00824, GCA_001636415_01201, GCA_001636415_01202, GCA_001636415_01203, GCA_001636415_01209, GCA_001636415_01210, GCA_001636415_01211, GCA_001636415_01212, GCA_001636415_01638, GCA_001636415_02323, GCA_001636415_02324, GCA_001636415_02327, GCA_001636415_04815, GCA_001636415_05044, GCA_001636415_05045, GCA_001636415_05046 -> Mixed, incl. Bacterial extracellular solute-binding protein, and ABC-type maltose transporter activity
GCA_001636415_00020, GCA_001636415_00021, GCA_001636415_00022, GCA_001636415_00787, GCA_001636415_00788, GCA_001636415_00789, GCA_001636415_00822, GCA_001636415_00823, GCA_001636415_00824, GCA_001636415_01638, GCA_001636415_04815, GCA_001636415_05044, GCA_001636415_05045, GCA_001636415_05046 -> Mixed, incl. ABC-type maltose transporter activity, and Bacterial extracellular solute-binding protein
GCA_001636415_00788, GCA_001636415_01638, GCA_001636415_05044, GCA_001636415_05045, GCA_001636415_05046 -> ABC-type maltose transporter activity, and ATP-binding cassette (ABC) transporter complex, substrate-binding subunit-containing
GCA_001636415_00020, GCA_001636415_00021, GCA_001636415_00022, GCA_001636415_00822, GCA_001636415_00823, GCA_001636415_00824, GCA_001636415_04815 -> Mixed, incl. ABC-type maltose transporter activity, and Bacterial extracellular solute-binding protein
GCA_001636415_01203, GCA_001636415_01209, GCA_001636415_01210, GCA_001636415_01211, GCA_001636415_01212 -> Bacterial extracellular solute-binding protein, and ABC-type maltose transporter activity
GCA_001636415_00229, GCA_001636415_01385, GCA_001636415_01386, GCA_001636415_01387, GCA_001636415_01877, GCA_001636415_01878, GCA_001636415_01879, GCA_001636415_01880, GCA_001636415_02169, GCA_001636415_02170, GCA_001636415_02259, GCA_001636415_02260, GCA_001636415_03614, GCA_001636415_03615, GCA_001636415_03616, GCA_001636415_04437, GCA_001636415_04438 -> Electron transfer flavoprotein domain, and Fatty acid beta-oxidation using acyl-CoA dehydrogenase
GCA_001636415_00805, GCA_001636415_00897, GCA_001636415_00898, GCA_001636415_00899, GCA_001636415_04226, GCA_001636415_04227, GCA_001636415_04228, GCA_001636415_04229, GCA_001636415_04230, GCA_001636415_04231, GCA_001636415_05025 -> Phosphate ion transport
GCA_001636415_04227, GCA_001636415_04228, GCA_001636415_04229, GCA_001636415_04230, GCA_001636415_04231 -> Inorganic phosphate transmembrane transporter activity
GCA_001636415_00229, GCA_001636415_01877, GCA_001636415_01878, GCA_001636415_01879, GCA_001636415_01880, GCA_001636415_02169, GCA_001636415_02170, GCA_001636415_02259, GCA_001636415_02260, GCA_001636415_04437, GCA_001636415_04438 -> Electron transfer flavoprotein domain, and Fatty acid beta-oxidation using acyl-CoA dehydrogenase
GCA_001636415_00293, GCA_001636415_00294, GCA_001636415_00300, GCA_001636415_00301, GCA_001636415_00302, GCA_001636415_00303, GCA_001636415_00681, GCA_001636415_00682, GCA_001636415_00683, GCA_001636415_00772, GCA_001636415_00773, GCA_001636415_00774, GCA_001636415_00775, GCA_001636415_00809, GCA_001636415_00810, GCA_001636415_00884, GCA_001636415_00945, GCA_001636415_00946, GCA_001636415_00992, GCA_001636415_01491, GCA_001636415_01501, GCA_001636415_01632, GCA_001636415_01633, GCA_001636415_02026, GCA_001636415_02171, GCA_001636415_02205, GCA_001636415_02206, GCA_001636415_02410, GCA_001636415_02740, GCA_001636415_02955, GCA_001636415_02990, GCA_001636415_02994, GCA_001636415_02995, GCA_001636415_03186, GCA_001636415_03408, GCA_001636415_03817, GCA_001636415_03915, GCA_001636415_03917, GCA_001636415_03918, GCA_001636415_03919, GCA_001636415_03920, GCA_001636415_03921, GCA_001636415_03922, GCA_001636415_04242, GCA_001636415_04243, GCA_001636415_04244, GCA_001636415_04337, GCA_001636415_04338, GCA_001636415_04513, GCA_001636415_04605, GCA_001636415_04789, GCA_001636415_04790, GCA_001636415_04791, GCA_001636415_04915, GCA_001636415_04916, GCA_001636415_05110, GCA_001636415_05111, GCA_001636415_05112 -> Mixed, incl. ABC transporter transmembrane region, and ATP-binding cassette (ABC) transporter complex
GCA_001636415_00293, GCA_001636415_00294, GCA_001636415_00300, GCA_001636415_00301, GCA_001636415_00302, GCA_001636415_00303, GCA_001636415_00681, GCA_001636415_00682, GCA_001636415_00683, GCA_001636415_00772, GCA_001636415_00773, GCA_001636415_00774, GCA_001636415_00775, GCA_001636415_00809, GCA_001636415_00810, GCA_001636415_00884, GCA_001636415_00945, GCA_001636415_00946, GCA_001636415_00992, GCA_001636415_01491, GCA_001636415_01632, GCA_001636415_01633, GCA_001636415_02026, GCA_001636415_02171, GCA_001636415_02205, GCA_001636415_02206, GCA_001636415_02740, GCA_001636415_02994, GCA_001636415_02995, GCA_001636415_03186, GCA_001636415_03408, GCA_001636415_03917, GCA_001636415_03918, GCA_001636415_03919, GCA_001636415_03920, GCA_001636415_03921, GCA_001636415_03922, GCA_001636415_04337, GCA_001636415_04338, GCA_001636415_04513, GCA_001636415_04789, GCA_001636415_04790, GCA_001636415_04791, GCA_001636415_04915, GCA_001636415_04916, GCA_001636415_05110, GCA_001636415_05111, GCA_001636415_05112 -> Mixed, incl. ABC transporter transmembrane region, and ABC-2 family transporter protein
GCA_001636415_01877, GCA_001636415_01878, GCA_001636415_01879, GCA_001636415_01880, GCA_001636415_02169, GCA_001636415_02170 -> Electron transfer flavoprotein domain, and FAD binding domain
GCA_001636415_00293, GCA_001636415_00294, GCA_001636415_00681, GCA_001636415_00682, GCA_001636415_00683, GCA_001636415_00772, GCA_001636415_00773, GCA_001636415_00774, GCA_001636415_00775, GCA_001636415_00809, GCA_001636415_00810, GCA_001636415_00884, GCA_001636415_00945, GCA_001636415_00946, GCA_001636415_00992, GCA_001636415_01491, GCA_001636415_01632, GCA_001636415_01633, GCA_001636415_02026, GCA_001636415_02171, GCA_001636415_02205, GCA_001636415_02206, GCA_001636415_02740, GCA_001636415_02994, GCA_001636415_02995, GCA_001636415_03186, GCA_001636415_03408, GCA_001636415_04337, GCA_001636415_04338, GCA_001636415_04513, GCA_001636415_04789, GCA_001636415_04790, GCA_001636415_04791, GCA_001636415_04915, GCA_001636415_04916, GCA_001636415_05110, GCA_001636415_05111, GCA_001636415_05112 -> Mixed, incl. ABC transporter transmembrane region, and ABC-2 family transporter protein
GCA_001636415_00293, GCA_001636415_00294, GCA_001636415_00809, GCA_001636415_00810, GCA_001636415_00884, GCA_001636415_00945, GCA_001636415_00946, GCA_001636415_01491, GCA_001636415_01632, GCA_001636415_01633, GCA_001636415_02026, GCA_001636415_02205, GCA_001636415_02206, GCA_001636415_02740, GCA_001636415_02994, GCA_001636415_02995, GCA_001636415_03186, GCA_001636415_03408, GCA_001636415_04513 -> ABC transporter transmembrane region, and Sodium transport
GCA_001636415_00293, GCA_001636415_00294, GCA_001636415_00809, GCA_001636415_00810, GCA_001636415_00884, GCA_001636415_01632, GCA_001636415_01633, GCA_001636415_02026, GCA_001636415_02205, GCA_001636415_02206, GCA_001636415_02740, GCA_001636415_02994, GCA_001636415_02995, GCA_001636415_03408 -> ABC transporter transmembrane region, and Sodium transport
GCA_001636415_00293, GCA_001636415_00294, GCA_001636415_00809, GCA_001636415_00810, GCA_001636415_00884, GCA_001636415_02026, GCA_001636415_02994, GCA_001636415_02995 -> ABC transporter transmembrane region, and Sodium transport
GCA_001636415_00681, GCA_001636415_00682, GCA_001636415_00683, GCA_001636415_00772, GCA_001636415_00773, GCA_001636415_00774, GCA_001636415_00775, GCA_001636415_00992, GCA_001636415_02171, GCA_001636415_04337, GCA_001636415_04338, GCA_001636415_04789, GCA_001636415_04790, GCA_001636415_04791, GCA_001636415_04915, GCA_001636415_04916, GCA_001636415_05110, GCA_001636415_05111, GCA_001636415_05112 -> Mixed, incl. ABC-2 family transporter protein, and Iron coordination entity transport
GCA_001636415_00681, GCA_001636415_00682, GCA_001636415_00683, GCA_001636415_04337, GCA_001636415_04338, GCA_001636415_04915, GCA_001636415_04916, GCA_001636415_05110, GCA_001636415_05111, GCA_001636415_05112 -> ABC-2 family transporter protein, and Thiosulfate transport
